Pathway: C5-Branched dibasic acid metabolism - Massilia forsythiae
KEGG pathway mfy00660
Organism: Massilia forsythiae (Prokaryotes > Bacteria > Betaproteobacteria > Massilia)
Derived from the reference map by orthology, which does not show that the pathway is active here.
Only part of this genome's gene assignments is listed here.
Class: Metabolism > Carbohydrate metabolism

Isoleucine biosynthesis, pyruvate => 2-oxobutanoate (module M00535, partly present)
1) Pyruvate => (R)-2-Methylmalate. Reaction R07399.
2) (R)-2-Methylmalate <=> 2-Methylmaleate. (R)-2-Methylmalate <=> 2-Methylmaleate + H2O (R03896, EC 4.2.1.35). Catalysed by 3-isopropylmalate/(R)-2-methylmalate dehydratase large subunit: leuC (HH212_14725); 3-isopropylmalate/(R)-2-methylmalate dehydratase small subunit: leuD (HH212_14735).
3) 2-Methylmaleate <=> D-erythro-3-Methylmalate. 2-Methylmaleate + H2O <=> D-erythro-3-Methylmalate (R03898, EC 4.2.1.35). Catalysed by 3-isopropylmalate/(R)-2-methylmalate dehydratase large subunit: leuC; 3-isopropylmalate/(R)-2-methylmalate dehydratase small subunit: leuD.
4) D-erythro-3-Methylmalate <=> 2-Oxobutanoate. 2-Oxobutanoate + CO2 + NADH + H+ <=> D-erythro-3-Methylmalate + NAD+ (R00994, EC 1.1.1.85). Catalysed by 3-isopropylmalate dehydrogenase: leuB (HH212_14740).

Further reactions
  Pyruvate => Parapyruvate. Parapyruvate <=> 2 Pyruvate (R00008, EC 4.1.3.17). Catalysed by 4-hydroxy-4-methyl-2-oxoglutarate aldolase: ligK (HH212_24620).
  Pyruvate => (S)-2-Acetolactate. (S)-2-Acetolactate + CO2 <=> 2 Pyruvate (R00226, EC 2.2.1.6). Catalysed by acetolactate synthase I/II/III large subunit: HH212_03655, HH212_15815; acetolactate synthase I/III small subunit: ilvN (HH212_15820).
  Itaconate <=> Itaconyl-CoA. ATP + Itaconate + CoA <=> ADP + Orthophosphate + Itaconyl-CoA (R02404, EC 6.2.1.5). Catalysed by succinyl-CoA synthetase alpha subunit: sucD (HH212_10695); succinyl-CoA synthetase beta subunit: sucC (HH212_10690).
